MapMan bin: Protein biosynthesis > mRNA quality control > NMD Nonsense-Mediated Decay > SMG1C protein kinase complex
Species: Elaeis guineensis
Database: MapMan bin assignment (PLAZA 5.0)
Identifier: 17.3.2.2
Parent bin: Protein biosynthesis > mRNA quality control > NMD Nonsense-Mediated Decay
Child terms with annotated genes: Protein biosynthesis > mRNA quality control > NMD Nonsense-Mediated Decay > SMG1C protein kinase complex > kinase component SMG1 (1); Protein biosynthesis > mRNA quality control > NMD Nonsense-Mediated Decay > SMG1C protein kinase complex > component SMG8 (2); Protein biosynthesis > mRNA quality control > NMD Nonsense-Mediated Decay > SMG1C protein kinase complex > component SMG9 (1)

Protein biosynthesis > mRNA quality control > NMD Nonsense-Mediated Decay > SMG1C protein kinase complex > kinase component SMG1 (1):
- p5.00_sc00683_p0001

Protein biosynthesis > mRNA quality control > NMD Nonsense-Mediated Decay > SMG1C protein kinase complex > component SMG8 (2):
p5.00_sc00134_p0080 p5.00_sc00017_p0188

Protein biosynthesis > mRNA quality control > NMD Nonsense-Mediated Decay > SMG1C protein kinase complex > component SMG9 (1):
p5.00_sc00089_p0017
